Organism: Lachnoclostridium phytofermentans ISDg. Proteins placed by automatic annotation (unreviewed entries).

Sub-pathway: L-lactaldehyde and glycerone phosphate from L-fucose
Step 1 of 3: L-fucose isomerase (EC 5.3.1.25). Genes: fucI (Cphy_3155, A9KRL6)
  L-fucose = L-fuculose [RHEA:17233]

Pathway: L-fucose degradation (carbohydrate degradation) in Lachnoclostridium phytofermentans ISDg.
